# Folate transport and metabolism - Rhizobium anhuiense bv. trifolii
KEGG pathway raw04981
Organism: Rhizobium anhuiense bv. trifolii (Prokaryotes > Bacteria > Alphaproteobacteria > Rhizobium)
Genes are placed on KEGG's reference pathway by orthology. The organism may not use every step.
Class: Organismal Systems > Digestive system

[Genes]
- NE851_29075: 5-formyltetrahydrofolate cyclo-ligase [K01934; EC 6.3.3.2]
- NE851_25720: dihydrofolate reductase [K00287; EC 1.5.1.3]
- NE851_07080: serine hydroxymethyltransferase [K00600; EC 2.1.2.1]
- NE851_17885: serine hydroxymethyltransferase [K00600; EC 2.1.2.1]
- NE851_23625: thymidylate synthase [K00560; EC 2.1.1.45]
- NE851_25725: thymidylate synthase [K00560; EC 2.1.1.45]
- metH (NE851_26265): methionine synthase [K00548; EC 2.1.1.13]
